UMP biosynthesis via salvage pathway in Suricata suricatta

Class: Pyrimidine metabolism. Proteins placed by automatic annotation (unreviewed entries).

Sub-pathway: UMP from uridine
Step 1 of 1: uridine/cytidine kinase (EC 2.7.1.48). Genes: UCKL1 (A0A673UPW0), UCK1 (A0A673VS79)
  uridine + ATP = UMP + ADP + H(+) [RHEA:16825]
  cytidine + ATP = CMP + ADP + H(+) [RHEA:24674]
Step 1 of 1: uridine/cytidine kinase (EC 2.7.1.48). Genes: UCK2 (A0A673TFU4), UCKL1 (A0A673V274)
  cytidine + ATP = CMP + ADP + H(+) [RHEA:24674]
  uridine + ATP = UMP + ADP + H(+) [RHEA:16825]

Sub-pathway: uracil from uridine (phosphorylase route)
Step 1 of 1: uridine phosphorylase (EC 2.4.2.3); pyrimidine-nucleoside phosphorylase (EC 2.4.2.2). Genes: UPP1 (A0A673SMF7)
  uridine + phosphate = alpha-D-ribose 1-phosphate + uracil [RHEA:24388]
